MapMan bin: Protein homeostasis > ubiquitin-proteasome system > ubiquitin-fold protein deconjugation > ubiquitin deconjugation
Species: Lupinus albus
Database: MapMan bin assignment (PLAZA 5.0)
Identifier: 19.2.3.1
Parent bin: Protein homeostasis > ubiquitin-proteasome system > ubiquitin-fold protein deconjugation
Child terms with annotated genes: Protein homeostasis > ubiquitin-proteasome system > ubiquitin-fold protein deconjugation > ubiquitin deconjugation > UBP deubiquitinase activities (40); Protein homeostasis > ubiquitin-proteasome system > ubiquitin-fold protein deconjugation > ubiquitin deconjugation > OTU deubiquitinase activities (18); Protein homeostasis > ubiquitin-proteasome system > ubiquitin-fold protein deconjugation > ubiquitin deconjugation > UCH deubiquitinase activities (8)

Protein homeostasis > ubiquitin-proteasome system > ubiquitin-fold protein deconjugation > ubiquitin deconjugation > UBP deubiquitinase activities (40):
Lalb_Chr22g0357871, Lalb_Chr17g0344471, Lalb_Chr13g0301411, Lalb_Chr01g0000601, Lalb_Chr02g0150851, Lalb_Chr13g0296311, Lalb_Chr04g0249851, Lalb_Chr04g0263081, Lalb_Chr24g0393741, Lalb_Chr12g0198671, Lalb_Chr08g0242461, Lalb_Chr01g0016091, Lalb_Chr05g0216451, Lalb_Chr02g0149551, Lalb_Chr17g0347371, Lalb_Chr21g0312731, Lalb_Chr19g0136151, Lalb_Chr03g0028521, Lalb_Chr04g0252901, Lalb_Chr12g0203871, Lalb_Chr10g0105751, Lalb_Chr01g0017791, Lalb_Chr13g0300881, Lalb_Chr22g0349661, Lalb_Chr21g0311551,
Lalb_Chr25g0280531, Lalb_Chr08g0230331, Lalb_Chr08g0231031, Lalb_Chr06g0168601, Lalb_Chr20g0111281, Lalb_Chr14g0362131, Lalb_Chr14g0375421, Lalb_Chr25g0287901, Lalb_Chr10g0102701, Lalb_Chr25g0285431, Lalb_Chr19g0140171, Lalb_Chr24g0401911, Lalb_Chr01g0005811, Lalb_Chr08g0243651, Lalb_Chr21g0311541

Protein homeostasis > ubiquitin-proteasome system > ubiquitin-fold protein deconjugation > ubiquitin deconjugation > OTU deubiquitinase activities (18):
- Lalb_Chr01g0004921
- Lalb_Chr02g0152181
- Lalb_Chr02g0156041
- Lalb_Chr04g0259741
- Lalb_Chr10g0106971
- Lalb_Chr13g0291291
- Lalb_Chr14g0362691
- Lalb_Chr15g0090151
- Lalb_Chr16g0388721
- Lalb_Chr17g0348481
- Lalb_Chr18g0060061
- Lalb_Chr19g0129291
- Lalb_Chr20g0112651
- Lalb_Chr21g0313781
- Lalb_Chr21g0315801
- Lalb_Chr23g0277991
- Lalb_Chr24g0403001
- Lalb_Chr25g0289031

Protein homeostasis > ubiquitin-proteasome system > ubiquitin-fold protein deconjugation > ubiquitin deconjugation > UCH deubiquitinase activities (8):
- Lalb_Chr00c24g0407441
- Lalb_Chr00c54g0413631
- Lalb_Chr02g0149411
- Lalb_Chr05g0214291
- Lalb_Chr05g0221021
- Lalb_Chr06g0168451
- Lalb_Chr16g0386511
- Lalb_Chr21g0311401
